Organism: Brachypodium distachyon
Source: MapMan bin assignment (PLAZA 5.0)

Genes assigned to this bin (2):
- LOC100842063 (pre-mRNA-processing factor 17)
- Bradi1g60431

MapMan bin: RNA processing > pre-mRNA splicing > spliceosome-associated non-snRNP MOS4-associated complex (MAC) > associated components > component Prp17
Identifier: 16.2.5.2.11
Parent bin: RNA processing > pre-mRNA splicing > spliceosome-associated non-snRNP MOS4-associated complex (MAC) > associated components
